NAD(+) biosynthesis in Thioalkalivibrio denitrificans

Class: Cofactor biosynthesis. Proteins placed by automatic annotation (unreviewed entries).

Sub-pathway: iminoaspartate from L-aspartate (oxidase route)
Step 1 of 1: L-aspartate oxidase (EC 1.4.3.16). Genes: B1C78_04385 (A0A1V3NQA8)
  L-aspartate + O2 = iminosuccinate + H2O2 [RHEA:25876]

Sub-pathway: nicotinate D-ribonucleotide from nicotinate
Step 1 of 1: nicotinate phosphoribosyltransferase (EC 6.3.4.21). Genes: B1C78_02325 (A0A1V3NSI2)
  5-phospho-alpha-D-ribose 1-diphosphate + nicotinate + ATP + H2O = nicotinate beta-D-ribonucleotide + ADP + phosphate + diphosphate [RHEA:36163]

Sub-pathway: nicotinate D-ribonucleotide from quinolinate
Step 1 of 1: nicotinate-nucleotide diphosphorylase (carboxylating) (EC 2.4.2.19). Genes: B1C78_09590 (A0A1V3NG23)
  nicotinate beta-D-ribonucleotide + CO2 + diphosphate = quinolinate + 5-phospho-alpha-D-ribose 1-diphosphate + 2 H(+) [RHEA:12733]

Sub-pathway: deamido-NAD(+) from nicotinate D-ribonucleotide
Step 1 of 1: nicotinate-nucleotide adenylyltransferase (EC 2.7.7.18). Genes: nadD (B1C78_05825, A0A1V3NLE0)
  nicotinate beta-D-ribonucleotide + ATP + H(+) = deamido-NAD(+) + diphosphate [RHEA:22860]

Sub-pathway: NAD(+) from deamido-NAD(+) (L-Gln route)
Step 1 of 1: NAD(+) synthase (glutamine-hydrolyzing) (EC 6.3.5.1). Genes: nadE (B1C78_10685, A0A1V3NFN1)
  deamido-NAD(+) + L-glutamine + ATP + H2O = L-glutamate + AMP + diphosphate + NAD(+) + H(+) [RHEA:24384]

Not placed at a step:
Other members. Genes: B1C78_11955 (A0A1V3NDR8)
